Peroxisome - Dyella telluris
KEGG pathway dtl04146
Organism: Dyella telluris (Prokaryotes > Bacteria > other Gammaproteobacteria > Dyella)
The steps and any description are KEGG's general ones. This genome's genes are matched to them by orthology.
Class: Cellular Processes > Transport and catabolism

## Genes
* H8F01_18470: long-chain-fatty-acid--CoA ligase [K01897; EC 6.2.1.3]
* nudC (H8F01_09415): NAD(+) diphosphatase [K03426; EC 3.6.1.22]
* H8F01_11290: NADP-dependent isocitrate dehydrogenase [K00031; EC 1.1.1.42]
* H8F01_16155: hydroxymethylglutaryl-CoA lyase [K01640; EC 4.1.3.4]
* H8F01_01370: catalase family peroxidase [K03781; EC 1.11.1.6]
* sodB (H8F01_14955): superoxide dismutase [Fe] [K04564; EC 1.15.1.1]
